Organism: Arthrobacter psychrochitiniphilus. Proteins placed by automatic annotation (unreviewed entries).

Sub-pathway: sn-glycerol 3-phosphate from glycerol
Step 1 of 1: glycerol kinase (EC 2.7.1.30). Genes: glpK (CVS29_11370, A0A2V3DRX4)
  glycerol + ATP = sn-glycerol 3-phosphate + ADP + H(+) [RHEA:21644]

Pathway: glycerol degradation via glycerol kinase pathway (polyol metabolism) in Arthrobacter psychrochitiniphilus.
